Organism: Rheinheimera riviphila. Proteins placed by automatic annotation (unreviewed entries).

Member: 3-deoxy-8-phosphooctulonate synthase (EC 2.5.1.55). Genes: kdsA (EOE67_20055, A0A437QA61)
  D-arabinose 5-phosphate + phosphoenolpyruvate + H2O = 3-deoxy-alpha-D-manno-2-octulosonate-8-phosphate + phosphate [RHEA:14053]
Member: Kdo2-lipid IVA acyltransferase (EC 2.3.1.241). Genes: lpxL (EOE67_18100, A0A437QF36)
  an alpha-Kdo-(2->4)-alpha-Kdo-(2->6)-lipid IVA + a fatty acyl-[ACP] = an alpha-Kdo-(2->4)-alpha-Kdo-(2->6)-(acyl)-lipid IVA + holo-[ACP] [RHEA:69396]

Pathway: lipopolysaccharide biosynthesis (bacterial outer membrane biogenesis) in Rheinheimera riviphila.
